Pathway: Nitrotoluene degradation - Nitratidesulfovibrio vulgaris Miyazaki F
KEGG pathway dvm00633
Organism: Nitratidesulfovibrio vulgaris Miyazaki F (Prokaryotes > Bacteria > Thermodesulfobacteriota > Nitratidesulfovibrio)
Genes are placed on KEGG's reference pathway by orthology. The organism may not use every step.
Class: Metabolism > Xenobiotics biodegradation and metabolism

## Reactions
  2,4-Diamino-6-nitrotoluene <=> 2,4-Diamino-6-hydroxylaminotoluene (R08034, EC 1.12.99.6, 1.2.7.4). Catalysed by anaerobic carbon-monoxide dehydrogenase iron sulfur subunit: DvMF_3187; anaerobic carbon-monoxide dehydrogenase catalytic subunit: DvMF_2233; hydrogenase large subunit: DvMF_0273; hydrogenase small subunit: DvMF_0274.
  2,4-Diamino-6-hydroxylaminotoluene <=> 2,4,6-Triaminotoluene (R08035, EC 1.8.1.22). Catalysed by dissimilatory sulfite reductase alpha subunit: DvMF_1553; dissimilatory sulfite reductase beta subunit: DvMF_1554.

## Compounds on the reference map, across all species
4-Cresol; (S)-Methylmalonate semialdehyde; 2,4-Dinitrotoluene; 2,4-Diaminotoluene; Trinitrotoluene; 4-Hydroxylamino-2,6-dinitrotoluene; 2-Hydroxylamino-4,6-dinitrotoluene; 4-Amino-2,6-dinitrotoluene; 2-Amino-4,6-dinitrotoluene; 2,4-Diamino-6-nitrotoluene; 2,6-Diamino-4-nitrotoluene; 2-Amino-4-nitrotoluene; 2,4-Diamino-6-hydroxylaminotoluene; 2,4,6-Triaminotoluene; 2,4,6-Trihydroxytoluene; 2,4-Dihydroxylamino-6-nitrotoluene; 4-Amino-2-hydroxylamino-6-nitrotoluene; 4,4',6,6'-Tetranitro-2,2'-azoxytoluene; 2,4',6,6'-Tetranitro-2',4-azoxytoluene; 2,2',6,6'-Tetranitro-4,4'-azoxytoluene; 2-Amino-5-hydroxyl-4-hydroxylamino-6-nitrotoluene; 4-Acetamido-2-amino-6-nitrotoluene; 4-Methyl-5-nitrocatechol; 2-Hydroxy-5-methylquinone; 2,4,5-Trihydroxytoluene; cis,cis-2,4-Dihydroxy-5-methyl-6-oxo-2,4-hexadienoate; 4-Amino-2-nitrotoluene

## Related pathways
  Valine, leucine and isoleucine degradation
